# D-Amino acid metabolism - Turicibacter sanguinis
KEGG pathway tsg00470
Organism: Turicibacter sanguinis (Prokaryotes > Bacteria > other Bacillota > Turicibacter)
The steps and any description are KEGG's general ones. This genome's genes are matched to them by orthology.
Class: Metabolism > Metabolism of other amino acids

## Reactions
L-Alanine <=> D-Alanine (R00401, EC 5.1.1.1). Catalysed by alanine racemase: alr (HLK68_03210).
D-Alanine => D-Alanyl-D-alanine. ATP + 2 D-Alanine <=> ADP + Orthophosphate + D-Alanyl-D-alanine (R01150, EC 6.3.2.4). Catalysed by D-alanine-D-alanine ligase: HLK68_05790.
D-Glutamate => UDP-N-acetylmuramoyl-L-alanyl-D-glutamate. ATP + UDP-N-acetylmuramoyl-L-alanine + D-Glutamate <=> ADP + Orthophosphate + UDP-N-acetylmuramoyl-L-alanyl-D-glutamate (R02783, EC 6.3.2.9). Catalysed by UDP-N-acetylmuramoylalanine--D-glutamate ligase: HLK68_13490.
L-Glutamate <=> D-Glutamate (R00260, EC 5.1.1.3). Catalysed by glutamate racemase: murI (HLK68_11675).
LL-2,6-Diaminoheptanedioate <=> meso-2,6-Diaminoheptanedioate (R02735, EC 5.1.1.7). Catalysed by diaminopimelate epimerase: dapF (HLK68_01315).
meso-2,6-Diaminoheptanedioate => L-Lysine. meso-2,6-Diaminoheptanedioate <=> L-Lysine + CO2 (R00451, EC 4.1.1.20). Catalysed by diaminopimelate decarboxylase: lysA (HLK68_07810).
